Pathway: Inositol phosphate metabolism - Hirundo rustica (Barn swallow)
KEGG pathway hrt00562
Organism: Hirundo rustica (Barn swallow) (Eukaryotes > Animals > Birds > Passeriformes)
Projected from a reference pathway through KEGG orthologs, so not all of it need apply to this organism.
Class: Metabolism > Carbohydrate metabolism

[Inositol phosphate metabolism, PI=> PIP2 => Ins(1,4,5)P3 => Ins(1,3,4,5)P4 (module M00130, complete in this genome)]
1. 1-Phosphatidyl-D-myo-inositol => 1-Phosphatidyl-1D-myo-inositol 4-phosphate. ATP + 1-Phosphatidyl-D-myo-inositol <=> ADP + 1-Phosphatidyl-1D-myo-inositol 4-phosphate (R03361, EC 2.7.1.67). Catalysed by phosphatidylinositol 4-kinase A: PI4KA (120760692); phosphatidylinositol 4-kinase type 2: PI4K2B (120752991), PI4K2A (120756135).
2. 1-Phosphatidyl-1D-myo-inositol 4-phosphate => 1-Phosphatidyl-D-myo-inositol 4,5-bisphosphate. ATP + 1-Phosphatidyl-1D-myo-inositol 4-phosphate <=> ADP + 1-Phosphatidyl-D-myo-inositol 4,5-bisphosphate (R03469, EC 2.7.1.68). Catalysed by 1-phosphatidylinositol-4-phosphate 5-kinase: PIP5K1A (120748162), PIP5K1C (120763506), PIP5K1B (120765128).
3. 1-Phosphatidyl-D-myo-inositol 4,5-bisphosphate => D-myo-Inositol 1,4,5-trisphosphate. 1-Phosphatidyl-D-myo-inositol 4,5-bisphosphate + H2O <=> D-myo-Inositol 1,4,5-trisphosphate + 1,2-Diacyl-sn-glycerol (R03435, EC 3.1.4.11). Catalysed by phosphatidylinositol phospholipase C, gamma-1: 120750365, PLCG1 (120760230); phosphatidylinositol phospholipase C, delta: PLCD4 (120755224), PLCD1 (120760402), PLCD3 (120763583); phosphatidylinositol phospholipase C, beta: PLCB3 (120747796), 120751182, PLCB2 (120753689); phosphatidylinositol phospholipase C, gamma-2: PLCG2 (120757825); phosphatidylinositol phospholipase C, epsilon: PLCE1 (120755579); phosphatidylinositol phospholipase C, zeta: PLCZ1 (120752017); phosphatidylinositol phospholipase C, eta: PLCH1 (120757343), PLCH2 (120762399).
4. D-myo-Inositol 1,4,5-trisphosphate => 1D-myo-Inositol 1,3,4,5-tetrakisphosphate. ATP + D-myo-Inositol 1,4,5-trisphosphate <=> ADP + 1D-myo-Inositol 1,3,4,5-tetrakisphosphate (R03433, EC 2.7.1.127). Catalysed by 1D-myo-inositol-triphosphate 3-kinase: ITPKB (120750428), ITPKA (120754507).

[Inositol phosphate metabolism, Ins(1,3,4,5)P4 => Ins(1,3,4)P3 => myo-inositol (module M00131, complete in this genome)]
1. 1D-myo-Inositol 1,3,4,5-tetrakisphosphate => 1D-myo-Inositol 1,3,4-trisphosphate. 1D-myo-Inositol 1,3,4,5-tetrakisphosphate + H2O <=> 1D-myo-Inositol 1,3,4-trisphosphate + Orthophosphate (R03430, EC 3.1.3.56). Catalysed by inositol polyphosphate 5-phosphatase INPP5A: INPP5A (120755763); inositol polyphosphate 5-phosphatase INPP5J/K: INPP5J (120760569), INPP5K (120761295).
2. 1D-myo-Inositol 1,3,4-trisphosphate => D-myo-Inositol 3,4-bisphosphate. 1D-myo-Inositol 1,3,4-trisphosphate + H2O <=> D-myo-Inositol 3,4-bisphosphate + Orthophosphate (R03427, EC 3.1.3.57). Catalysed by inositol polyphosphate 1-phosphatase: INPP1 (120764438).
3. D-myo-Inositol 3,4-bisphosphate => 1D-myo-Inositol 3-phosphate. D-myo-Inositol 3,4-bisphosphate + H2O <=> 1D-myo-Inositol 3-phosphate + Orthophosphate (R04372, EC 3.1.3.66). Catalysed by inositol polyphosphate-4-phosphatase: INPP4A (120749331), INPP4B (120752611).
4. 1D-myo-Inositol 3-phosphate => myo-Inositol. 1D-myo-Inositol 3-phosphate + H2O <=> myo-Inositol + Orthophosphate (R01187, EC 3.1.3.25). Catalysed by myo-inositol-1(or 4)-monophosphatase: IMPA2 (120756976), IMPA1 (120757708).

[Inositol phosphate metabolism, Ins(1,3,4)P3 => phytate (module M00132, complete in this genome)]
1. 1D-myo-Inositol 1,3,4-trisphosphate => 1D-myo-Inositol 1,3,4,6-tetrakisphosphate. ATP + 1D-myo-Inositol 1,3,4-trisphosphate <=> ADP + 1D-myo-Inositol 1,3,4,6-tetrakisphosphate (R03429, EC 2.7.1.159). Catalysed by inositol-1,3,4-trisphosphate 5/6-kinase / inositol-tetrakisphosphate 1-kinase: ITPK1 (120753993).
2. 1D-myo-Inositol 1,3,4,6-tetrakisphosphate => 1D-myo-Inositol 1,3,4,5,6-pentakisphosphate. ATP + 1D-myo-Inositol 1,3,4,6-tetrakisphosphate <=> ADP + 1D-myo-Inositol 1,3,4,5,6-pentakisphosphate (R03478, EC 2.7.1.140). Catalysed by inositol-polyphosphate multikinase: IPMK (120755685).
3. 1D-myo-Inositol 1,3,4,5,6-pentakisphosphate => Phytic acid. Phytic acid + ADP <=> 1D-myo-Inositol 1,3,4,5,6-pentakisphosphate + ATP (R05202, EC 2.7.1.158). Catalysed by inositol-pentakisphosphate 2-kinase: IPPK (120758157).

[Further reactions]
1-Phosphatidyl-D-myo-inositol => Inositol 1-phosphate. 1-Phosphatidyl-D-myo-inositol + H2O <=> Inositol 1-phosphate + 1,2-Diacyl-sn-glycerol (R03332, EC 3.1.4.11, 4.6.1.13). Catalysed by phosphatidylinositol phospholipase C, gamma-1: 120750365, PLCG1; 1-phosphatidylinositol phosphodiesterase: 120756599; phosphatidylinositol phospholipase C, delta: PLCD4, PLCD1, PLCD3; phosphatidylinositol phospholipase C, beta: PLCB3, 120751182, PLCB2; phosphatidylinositol phospholipase C, gamma-2: PLCG2; phosphatidylinositol phospholipase C, epsilon: PLCE1; phosphatidylinositol phospholipase C, zeta: PLCZ1; phosphatidylinositol phospholipase C, eta: PLCH1, PLCH2.
Inositol 1-phosphate => myo-Inositol. Inositol 1-phosphate + H2O <=> myo-Inositol + Orthophosphate (R01185, EC 3.1.3.25). Catalysed by myo-inositol-1(or 4)-monophosphatase: IMPA2, IMPA1.
3-Oxopropanoate => Acetyl-CoA. 3-Oxopropanoate + CoA + NAD+ <=> Acetyl-CoA + CO2 + NADH + H+ (R00705, EC 1.2.1.18, 1.2.1.27). Catalysed by malonate-semialdehyde dehydrogenase (acetylating) / methylmalonate-semialdehyde dehydrogenase: ALDH6A1 (120754373).
3-Oxopropanoate => Acetyl-CoA. 3-Oxopropanoate + CoA + NADP+ <=> Acetyl-CoA + CO2 + NADPH + H+ (R00706, EC 1.2.1.18). Catalysed by malonate-semialdehyde dehydrogenase (acetylating) / methylmalonate-semialdehyde dehydrogenase: ALDH6A1.
Glycerone phosphate => D-Glyceraldehyde 3-phosphate. D-Glyceraldehyde 3-phosphate <=> Glycerone phosphate (R01015, EC 5.3.1.1). Catalysed by triosephosphate isomerase (TIM): TPI1 (120749357).
myo-Inositol => D-Glucuronate. myo-Inositol + Oxygen <=> D-Glucuronate + H2O (R01184, EC 1.13.99.1). Catalysed by inositol oxygenase: MIOX (120751803).
1-Phosphatidyl-D-myo-inositol => 1-Phosphatidyl-1D-myo-inositol 3-phosphate. ATP + 1-Phosphatidyl-D-myo-inositol <=> ADP + 1-Phosphatidyl-1D-myo-inositol 3-phosphate (R03362, EC 2.7.1.137, 2.7.1.154). Catalysed by phosphatidylinositol 3-kinase: PIK3C3 (120765437); phosphatidylinositol-4-phosphate 3-kinase: PIK3C2G (120752240), PIK3C2A (120753604), PIK3C2B (120762847).
1-Phosphatidyl-1D-myo-inositol 3-phosphate => 1-Phosphatidyl-D-myo-inositol. 1-Phosphatidyl-1D-myo-inositol 3-phosphate + H2O <=> 1-Phosphatidyl-D-myo-inositol + Orthophosphate (R03363, EC 3.1.3.64, 3.1.3.67). Catalysed by myotubularin: MTM1 (120761979), 131378467; phosphatidylinositol-3,4,5-trisphosphate 3-phosphatase and dual-specificity protein phosphatase PTEN: PTEN (120755649).
Phosphatidylinositol-3,4,5-trisphosphate => 1-Phosphatidyl-D-myo-inositol 4,5-bisphosphate. Phosphatidylinositol-3,4,5-trisphosphate + H2O <=> 1-Phosphatidyl-D-myo-inositol 4,5-bisphosphate + Orthophosphate (R04513, EC 3.1.3.67). Catalysed by phosphatidylinositol-3,4,5-trisphosphate 3-phosphatase and dual-specificity protein phosphatase PTEN: PTEN.
1-Phosphatidyl-D-myo-inositol 4,5-bisphosphate => 1-Phosphatidyl-1D-myo-inositol 4-phosphate. 1-Phosphatidyl-D-myo-inositol 4,5-bisphosphate + H2O <=> 1-Phosphatidyl-1D-myo-inositol 4-phosphate + Orthophosphate (R04404, EC 3.1.3.36). Catalysed by inositol polyphosphate 5-phosphatase INPP5B/F: OCRL (120762066), INPP5B (120763162); inositol polyphosphate 5-phosphatase INPP5E: INPP5E (120761679); synaptojanin: SYNJ2 (120750301), SYNJ1 (120765130).
1-Phosphatidyl-1D-myo-inositol 4-phosphate => 1-Phosphatidyl-1D-myo-inositol 3,4-bisphosphate. ATP + 1-Phosphatidyl-1D-myo-inositol 4-phosphate <=> ADP + 1-Phosphatidyl-1D-myo-inositol 3,4-bisphosphate (R05795, EC 2.7.1.154). Catalysed by phosphatidylinositol-4-phosphate 3-kinase: PIK3C2G, PIK3C2A, PIK3C2B.
1-Phosphatidyl-1D-myo-inositol 3,4-bisphosphate => 1-Phosphatidyl-1D-myo-inositol 3-phosphate. 1-Phosphatidyl-1D-myo-inositol 3,4-bisphosphate + H2O <=> 1-Phosphatidyl-1D-myo-inositol 3-phosphate + Orthophosphate (R07299, EC 3.1.3.66). Catalysed by inositol polyphosphate-4-phosphatase: INPP4A, INPP4B.
1-Phosphatidyl-1D-myo-inositol 3-phosphate => 1-Phosphatidyl-1D-myo-inositol 3,5-bisphosphate. ATP + 1-Phosphatidyl-1D-myo-inositol 3-phosphate <=> ADP + 1-Phosphatidyl-1D-myo-inositol 3,5-bisphosphate (R05802, EC 2.7.1.150). Catalysed by 1-phosphatidylinositol-3-phosphate 5-kinase: PIKFYVE (120755019).
1-Phosphatidyl-1D-myo-inositol 3,5-bisphosphate => 1-Phosphatidyl-1D-myo-inositol 5-phosphate. 1-Phosphatidyl-1D-myo-inositol 3,5-bisphosphate + H2O <=> 1-Phosphatidyl-1D-myo-inositol 5-phosphate + Orthophosphate (R10928, EC 3.1.3.95). Catalysed by myotubularin: MTM1, 131378467; myotubularin-related protein 1/2: MTMR2 (120748404), MTMR1 (120762012); myotubularin-related protein 3/4: MTMR3 (120760405), MTMR4 (120761221); myotubularin-related protein 6/7/8: MTMR6 (120748443), MTMR7 (120753164), MTMR8 (120762057); myotubularin-related protein 14: MTMR14 (120758335).
1-Phosphatidyl-1D-myo-inositol 5-phosphate => 1-Phosphatidyl-D-myo-inositol 4,5-bisphosphate. ATP + 1-Phosphatidyl-1D-myo-inositol 5-phosphate <=> ADP + 1-Phosphatidyl-D-myo-inositol 4,5-bisphosphate (R05803, EC 2.7.1.149). Catalysed by 1-phosphatidylinositol-5-phosphate 4-kinase: PIP4K2A (120753641), PIP4K2B (120763864).
1-Phosphatidyl-D-myo-inositol 4,5-bisphosphate => Phosphatidylinositol-3,4,5-trisphosphate. ATP + 1-Phosphatidyl-D-myo-inositol 4,5-bisphosphate <=> ADP + Phosphatidylinositol-3,4,5-trisphosphate (R04545, EC 2.7.1.153). Catalysed by phosphatidylinositol-4,5-bisphosphate 3-kinase catalytic subunit alpha/beta/delta: PIK3CA (120756929), PIK3CB (120757477), PIK3CD (120762378); phosphatidylinositol-4,5-bisphosphate 3-kinase catalytic subunit gamma: PIK3CG (120752363).
Phosphatidylinositol-3,4,5-trisphosphate => 1-Phosphatidyl-1D-myo-inositol 3,4-bisphosphate. Phosphatidylinositol-3,4,5-trisphosphate + H2O <=> 1-Phosphatidyl-1D-myo-inositol 3,4-bisphosphate + Orthophosphate (R09827, EC 3.1.3.36, 3.1.3.86). Catalysed by inositol polyphosphate 5-phosphatase INPP5B/F: OCRL, INPP5B; phosphatidylinositol-3,4,5-trisphosphate 5-phosphatase 1: INPP5D (120757344); phosphatidylinositol-3,4,5-trisphosphate 5-phosphatase 2: INPPL1 (120747856); inositol polyphosphate 5-phosphatase INPP5E: INPP5E; synaptojanin: SYNJ2, SYNJ1.
1-Phosphatidyl-1D-myo-inositol 3,5-bisphosphate => 1-Phosphatidyl-1D-myo-inositol 3-phosphate. 1-Phosphatidyl-1D-myo-inositol 3,5-bisphosphate + H2O <=> 1-Phosphatidyl-1D-myo-inositol 3-phosphate + Orthophosphate (R12124, EC 3.1.3.-). Catalysed by phosphatidylinositol 3,5-bisphosphate 5-phosphatase: FIG4 (120749827).
1-Phosphatidyl-1D-myo-inositol 4-phosphate => 1-Phosphatidyl-D-myo-inositol. 1-Phosphatidyl-1D-myo-inositol 4-phosphate + H2O <=> 1-Phosphatidyl-D-myo-inositol + Orthophosphate (R11680, EC 3.1.3.-). Catalysed by phosphatidylinositol 4-phosphatase: SACM1L (120753166); phosphatidylinositol 4-phosphatase: INPP5F (120755857).
D-myo-Inositol 1,4,5-trisphosphate => 1D-myo-Inositol 1,4-bisphosphate. D-myo-Inositol 1,4,5-trisphosphate + H2O <=> 1D-myo-Inositol 1,4-bisphosphate + Orthophosphate (R03394, EC 3.1.3.56). Catalysed by inositol polyphosphate 5-phosphatase INPP5A: INPP5A; inositol polyphosphate 5-phosphatase INPP5J/K: INPP5J, INPP5K.
1D-myo-Inositol 1,4-bisphosphate => myo-Inositol 4-phosphate. 1D-myo-Inositol 1,4-bisphosphate + H2O <=> myo-Inositol 4-phosphate + Orthophosphate (R03393, EC 3.1.3.57). Catalysed by inositol polyphosphate 1-phosphatase: INPP1.
myo-Inositol 4-phosphate => myo-Inositol. myo-Inositol 4-phosphate + H2O <=> myo-Inositol + Orthophosphate (R01186, EC 3.1.3.25). Catalysed by myo-inositol-1(or 4)-monophosphatase: IMPA2, IMPA1.
D-myo-Inositol 1,4,5-trisphosphate => 1D-myo-Inositol 1,4,5,6-tetrakisphosphate. ATP + D-myo-Inositol 1,4,5-trisphosphate <=> ADP + 1D-myo-Inositol 1,4,5,6-tetrakisphosphate (R05800, EC 2.7.1.151). Catalysed by inositol-polyphosphate multikinase: IPMK.
1D-myo-Inositol 1,4,5,6-tetrakisphosphate => 1D-myo-Inositol 1,3,4,5,6-pentakisphosphate. ATP + 1D-myo-Inositol 1,4,5,6-tetrakisphosphate <=> ADP + 1D-myo-Inositol 1,3,4,5,6-pentakisphosphate (R05801, EC 2.7.1.151). Catalysed by inositol-polyphosphate multikinase: IPMK.
1D-myo-Inositol 1,3,4,5-tetrakisphosphate => D-myo-Inositol 1,4,5-trisphosphate. 1D-myo-Inositol 1,3,4,5-tetrakisphosphate + H2O <=> D-myo-Inositol 1,4,5-trisphosphate + Orthophosphate (R03434, EC 3.1.3.62). Catalysed by multiple inositol-polyphosphate phosphatase / 2,3-bisphosphoglycerate 3-phosphatase: MINPP1 (120756060).
1D-myo-Inositol 1,3,4-trisphosphate => 1D-myo-Inositol 1,3,4,5-tetrakisphosphate. ATP + 1D-myo-Inositol 1,3,4-trisphosphate <=> ADP + 1D-myo-Inositol 1,3,4,5-tetrakisphosphate (R03428, EC 2.7.1.159). Catalysed by inositol-1,3,4-trisphosphate 5/6-kinase / inositol-tetrakisphosphate 1-kinase: ITPK1.
Phytic acid => 1-Diphosinositol pentakisphosphate. ATP + Phytic acid <=> ADP + 1-Diphosinositol pentakisphosphate (R05799, EC 2.7.4.24). Catalysed by inositol-hexakisphosphate/diphosphoinositol-pentakisphosphate 1-kinase: PPIP5K1 (120758529), PPIP5K2 (120765910).
1-Diphosinositol pentakisphosphate => 1D-myo-Inositol 1,5-bis(diphosphate) 2,3,4,6-tetrakisphosphate. ATP + 1-Diphosinositol pentakisphosphate <=> ADP + 1D-myo-Inositol 1,5-bis(diphosphate) 2,3,4,6-tetrakisphosphate (R10548, EC 2.7.4.21). Catalysed by inositol-hexakisphosphate 5-kinase: IP6K2 (120758236), IP6K1 (120758472), IP6K3 (120762896).
Phytic acid => 5-PP-InsP5. ATP + Phytic acid <=> ADP + 5-PP-InsP5 (R09087, EC 2.7.4.21). Catalysed by inositol-hexakisphosphate 5-kinase: IP6K2, IP6K1, IP6K3.
5-PP-InsP5 => 1D-myo-Inositol 1,5-bis(diphosphate) 2,3,4,6-tetrakisphosphate. ATP + 5-PP-InsP5 <=> ADP + 1D-myo-Inositol 1,5-bis(diphosphate) 2,3,4,6-tetrakisphosphate (R08964, EC 2.7.4.24). Catalysed by inositol-hexakisphosphate/diphosphoinositol-pentakisphosphate 1-kinase: PPIP5K1, PPIP5K2.
D-myo-Inositol 1,3-bisphosphate => Inositol 1-phosphate. D-myo-Inositol 1,3-bisphosphate + H2O <=> Inositol 1-phosphate + Orthophosphate (R03330, EC 3.1.3.64). Catalysed by myotubularin: MTM1, 131378467.
1D-myo-Inositol 3,4,5,6-tetrakisphosphate <=> 1D-myo-Inositol 1,3,4,5,6-pentakisphosphate. ATP + 1D-myo-Inositol 3,4,5,6-tetrakisphosphate <=> ADP + 1D-myo-Inositol 1,3,4,5,6-pentakisphosphate (R03479, EC 2.7.1.134). Catalysed by inositol-1,3,4-trisphosphate 5/6-kinase / inositol-tetrakisphosphate 1-kinase: ITPK1.

[Modules complete in this genome]
Inositol phosphate metabolism, PI=> PIP2 => Ins(1,4,5)P3 => Ins(1,3,4,5)P4 (M00130)
Inositol phosphate metabolism, Ins(1,3,4,5)P4 => Ins(1,3,4)P3 => myo-inositol (M00131)
Inositol phosphate metabolism, Ins(1,3,4)P3 => phytate (M00132)
